L-proline degradation into L-glutamate in Photorhabdus khanii NC19

Class: Amino-acid degradation. Proteins placed by automatic annotation (unreviewed entries).

Sub-pathway: L-glutamate from L-proline
Step 2 of 2: L-glutamate gamma-semialdehyde dehydrogenase (EC 1.2.1.88); proline dehydrogenase (EC 1.5.5.2). Genes: PTE_03539 (W3V2P4)
  L-glutamate 5-semialdehyde + NAD(+) + H2O = L-glutamate + NADH + 2 H(+) [RHEA:30235]
  L-proline + a quinone = (S)-1-pyrroline-5-carboxylate + a quinol + H(+) [RHEA:23784]
